NAD de novo biosynthesis IV (anaerobic) in Minicystis rosea
Subsystem of Minicystis-rosea (paromita98/RECONSTRUCTION-OF-GENOME-SCALE-METABOLIC-MODEL), a genome-scale metabolic model of Minicystis rosea. It holds 6 reactions and 2 genes.

reaction | equation | compartment | EC | gene rule | PMID
ATP:nicotinamide-nucleotide adenylyltransferase | ATP + Nicotinamide ribonucleotide ⇌ NAD + PPi | cytosol | 2.7.7.18 | - | -
glycerone phosphate:iminosuccinate alkyltransferase (cyclizing) | Iminoaspartate + Glycerone-phosphate → 2 H2O + Phosphate + Quinolinate | cytosol | 2.5.1.72 | NZ_CP016211_1_12378730_12377765 | -
Nicotinate-nucleotide:pyrophosphate phosphoribosyltransferase (carboxylating) | H+ + PRPP + Quinolinate → CO2 + PPi + Nicotinate ribonucleotide | cytosol | 2.4.2.19 | - | -
ATP:nicotinamide-nucleotide adenylyltransferase | ATP + Nicotinate ribonucleotide ⇌ PPi + Deamido-NAD | cytosol | 2.7.7.18 | - | -
deamido-NAD+:ammonia ligase (AMP-forming) | NH3 + ATP + Deamido-NAD → 2 H+ + NAD + AMP + PPi | cytosol | 6.3.5.1 | NZ_CP016211_1_10761219_10762934 | -
Deamido-NAD+:L-glutamine amido-ligase (AMP-forming) | H2O + ATP + L-Glutamine + Deamido-NAD → 2 H+ + NAD + L-Glutamate + AMP + PPi | cytosol | 6.3.5.1 | NZ_CP016211_1_10761219_10762934 | -